Minicystis-rosea (paromita98/RECONSTRUCTION-OF-GENOME-SCALE-METABOLIC-MODEL): 4-amino-3-hydroxybenzoate degradation
Organism: Minicystis rosea
4 reactions and 2 genes.

- H+ + 4-Oxalocrotonate => CO2 + Oxopent-4-enoate in the cytosol. 4-Oxalocrotonate carboxy-lyase (EC 4.1.1.77), no gene assigned.
- H2O + NAD + 2-Hydroxymuconic semialdehyde <=> 2 H+ + NADH + 2-Hydroxymuconate in the cytosol. 2-Hydroxymuconate semialdehyde:NAD+ 6-oxidoreductase (EC 1.2.1.85), encoded by NZ_CP016211_1_13020387_13018873 or NZ_CP016211_1_6728941_6727532.
- H+ + 2-Oxo-5-methyl-cis-muconate => CO2 + 2-Hydroxy-cis-hex-2,4-dienoate in the cytosol. 2-Oxo-5-methyl-cis-muconate carboxy-lyase (EC 4.1.1.77), no gene assigned.
- H+ + (2Z)-5-oxohex-2-enedioate => CO2 + 2-keto-4-pentenoate in the cytosol. 4-oxalocrotonate carboxy-lyase (EC 4.1.1.77), no gene assigned.